MapMan bin: RNA biosynthesis > transcriptional regulation > transcriptional co-regulator (Pirin)
Species: Sequoiadendron giganteum
Database: MapMan bin assignment (PLAZA 5.0)
Identifier: 15.5.54
Parent bin: RNA biosynthesis > transcriptional regulation

Genes assigned to this bin (10):
SEGI_01395, SEGI_02799, SEGI_11265, SEGI_12956, SEGI_22671, SEGI_23229, SEGI_27635, SEGI_28243, SEGI_33610, SEGI_37393
